Protein homeostasis > protein repair > protein-L-isoaspartate methyltransferase
Arabidopsis thaliana, MapMan bin assignment (MapMan store resource 532)

Identifier: 19.6.1
Parent bin: Protein homeostasis > protein repair

Genes assigned to this bin (2):
- PIMT1 (protein-l-isoaspartate methyltransferase 1)
- PIMT2 (protein-l-isoaspartate methyltransferase 2)
